Lipid IV(A) biosynthesis in Flavobacterium commune

Class: Glycolipid biosynthesis. Proteins placed by automatic annotation (unreviewed entries).

Sub-pathway: lipid IV(A) from (3R)-3-hydroxytetradecanoyl-[acyl-carrier-protein] and UDP-N-acetyl-alpha-D-glucosamine
Step 2 of 6: UDP-3-O-acyl-N-acetylglucosamine deacetylase (EC 3.5.1.108); 3-hydroxyacyl-[acyl-carrier-protein] dehydratase (EC 4.2.1.59). Genes: fabZ (BIW12_14455, A0A1D9PFY7)
  a UDP-3-O-[(3R)-3-hydroxyacyl]-N-acetyl-alpha-D-glucosamine + H2O = a UDP-3-O-[(3R)-3-hydroxyacyl]-alpha-D-glucosamine + acetate [RHEA:67816]
  a (3R)-hydroxyacyl-[ACP] = a (2E)-enoyl-[ACP] + H2O [RHEA:13097]
Step 6 of 6: tetraacyldisaccharide 4'-kinase (EC 2.7.1.130). Genes: lpxK (BIW12_11710, A0A1D9PBV9)
  a lipid A disaccharide + ATP = a lipid IVA + ADP + H(+) [RHEA:67840]
